Cellular respiration > glycolysis > cytosolic glycolysis > enolase
Setaria viridis, MapMan bin assignment (PLAZA 5.0)

Identifier: 2.1.1.7
Parent bin: Cellular respiration > glycolysis > cytosolic glycolysis

Genes assigned to this bin (1):
- LOC117837274 (cytosolic enolase 3)
